Gluconeogenesis in Puccinia graminis f. sp. tritici CRL 75-36-700-3

Class: Carbohydrate biosynthesis. Proteins placed by automatic annotation (unreviewed entries).

Member: triose-phosphate isomerase (EC 5.3.1.1). Genes: PGTG_00038 (E3JPZ9)
  D-glyceraldehyde 3-phosphate = dihydroxyacetone phosphate [RHEA:18585]
Member: phosphoenolpyruvate carboxykinase (ATP) (EC 4.1.1.49). Genes: PGTG_18873 (E3L907)
  oxaloacetate + ATP = phosphoenolpyruvate + ADP + CO2 [RHEA:18617]
Member: pyruvate carboxylase (EC 6.4.1.1). Genes: PGTG_13460 (E3KTX9)
  hydrogencarbonate + pyruvate + ATP = oxaloacetate + ADP + phosphate + H(+) [RHEA:20844]
